Organism: Trochodendron aralioides
Source: MapMan bin assignment (PLAZA 5.0)

Genes assigned to this bin (1):
- TAR629G2348

MapMan bin: Coenzyme metabolism > tetrapyrrol biosynthesis > siroheme biosynthesis > sirohydrochlorin ferrochelatase
Identifier: 7.12.3.2
Parent bin: Coenzyme metabolism > tetrapyrrol biosynthesis > siroheme biosynthesis
